A KEGG organism pathway
Organism: Streptomyces griseoincarnatus (Prokaryotes > Bacteria > Actinomycetota > Streptomyces)
Projected from a reference pathway through KEGG orthologs, so not all of it need apply to this organism.

## Reaction sequence 1
1) Sulfate <=> Adenylyl sulfate. ATP + Sulfate <=> Diphosphate + Adenylyl sulfate (R00529, EC 2.7.7.4). Catalysed by sulfate adenylyltransferase subunit 1: UBV09_26995; sulfate adenylyltransferase subunit 2: cysD (UBV09_27000).
2) Adenylyl sulfate => 3'-Phosphoadenylyl sulfate. ATP + Adenylyl sulfate <=> ADP + 3'-Phosphoadenylyl sulfate (R00509, EC 2.7.1.25). Catalysed by adenylylsulfate kinase: cysC (UBV09_27005).
3) 3'-Phosphoadenylyl sulfate => Sulfite. Thioredoxin + 3'-Phosphoadenylyl sulfate <=> Thioredoxin disulfide + Sulfite + Adenosine 3',5'-bisphosphate (R02021, EC 1.8.4.8). Catalysed by phosphoadenosine phosphosulfate reductase: UBV09_27010.
4) Sulfite <=> Hydrogen sulfide. Hydrogen sulfide + 6 Oxidized ferredoxin + 3 H2O <=> Sulfite + 6 Reduced ferredoxin + 6 H+ (R00859, EC 1.8.7.1). Catalysed by sulfite reductase (ferredoxin): UBV09_27020.

## Further reactions
* O-Acetyl-L-serine + Hydrogen sulfide => L-Cysteine. O-Acetyl-L-serine + Hydrogen sulfide <=> L-Cysteine + Acetate (R00897, EC 2.5.1.47). Catalysed by cysteine synthase: UBV09_03695.
* Thiosulfate => Tetrathionate. 2 Thiosulfate + Decylubiquinone <=> Tetrathionate + Decylubiquinol (R07177, EC 1.8.5.2). Catalysed by thiosulfate dehydrogenase (quinone) large subunit: UBV09_01795, UBV09_20665.
* Sulfite => Sulfate. Sulfite + Oxygen + H2O <=> Sulfate + Hydrogen peroxide (R00533, EC 1.8.3.1). Catalysed by sulfite oxidase: UBV09_01255.
* O-Succinyl-L-homoserine + Hydrogen sulfide => Succinate + L-Homocysteine. O-Succinyl-L-homoserine + Hydrogen sulfide <=> L-Homocysteine + Succinate (R01288, EC 2.5.1.48). Catalysed by cystathionine gamma-synthase: UBV09_21405.
* Thiosulfate => Sulfite. Thiosulfate + Cyanide ion <=> Sulfite + Thiocyanate (R01931, EC 2.8.1.1). Catalysed by thiosulfate/3-mercaptopyruvate sulfurtransferase: UBV09_15610, UBV09_25450.

## Other genes on the map
* UBV09_26990: ABC transporter substrate-binding protein [K15553]
* UBV09_29420: aliphatic sulfonate ABC transporter substrate-binding protein [K15553]
* UBV09_26980: ABC transporter permease [K15554]
* UBV09_26985: ABC transporter ATP-binding protein [K15555; EC 7.6.2.14]

The pathway described above: Sulfur metabolism - Streptomyces griseoincarnatus
KEGG pathway sgro00920
Class: Metabolism > Energy metabolism

## Modules complete in this genome
* Assimilatory sulfate reduction, sulfate => H2S (M00176)
